oxalate degradation VI

Organism: Marchantia polymorpha
Source: MpolymorphaCyc enzyme list, placed on PMN pathways by enzyme name (computationally predicted pathway/genome database)

Reaction steps:
1. coenzyme A + oxalate + ATP => oxalyl-CoA + diphosphate + AMP (EC 6.2.1.8; OXALATE--COA-LIGASE-RXN)
   enzyme: oxalate--CoA ligase, encoded by Mapoly0099s0049
2. H+ + oxalyl-CoA => CO2 + formyl-CoA (EC 4.1.1.8; OXALYL-COA-DECARBOXYLASE-RXN)
   no enzyme is linked to this step in the database
3. H2O + formyl-CoA => H+ + formate + coenzyme A (EC 3.1.2.10; FORMYL-COA-HYDROLASE-RXN)
   no enzyme is linked to this step in the database
4. formate + NAD+ => CO2 + NADH (EC 1.17.1.9; 1.2.1.2-RXN)
   enzyme: formate dehydrogenase, encoded by Mapoly0004s0175

Genes (2): Mapoly0099s0049, Mapoly0004s0175

Identifier: PWY-7985
Pathway class: Oxalate Degradation
Evidence in the reference record: computational

Summary (from the reference record of this pathway):
Oxalate is the most oxidized two-carbon compound. It is made in high concentrations by some plants and fungi and can reach high micromolar concentrations in soil. Oxalate is toxic to mammals but is metabolized by many bacteria and plants by various pathways. In high concentrations, it causes death in humans and animals because of its corrosive effects, while smaller amounts can cause various pathological disorders, including hyperoxaluria, calcium oxalate stones, pyridoxine deficiency, and even renal failure. In oxalate-accumulating plants, calcium oxalate crystal accumulation occurs in specialized idioblast cells. The crystals are thought to deter herbivore feeding [PMID 16514014] and may also serve a role in regulating free calcium levels [PMID 15862089]. EC 6.2.1.8, oxalate—CoA ligase, the key enzyme in this pathway, was originally reported from extracts of seeds from peas [PMID 13705596, 16655888] and eventually also from lupin, pumpkin and wheat germ [PMID 4288975]. The AAE3 gene that encodes the enzyme in Arabidopsis thaliana was discovered many years later. Assays with several carboxylic and fatty acids yielded very low activity, indicating that the enzyme is highly specific for oxalate. Two mutant strains were shown to have three-fold higher levels of oxalate compared with the wild type and to have reduced and delayed germination, indicating that the enzyme is required in Arabidopsis for oxalate degradation [PMID 22447686]. Studies of the orthologous enzyme from yeast suggested that the enzyme catalyzes the first step in an oxalate degradation pathway. Since no other oxalate degrading enzymes such as EC 4.1.1.2, oxalate decarboxylase, or EC 1.2.3.4, oxalate oxidase, have been found in yeast, the AAE3-dependent pathway of oxalate degradation may be the sole pathway of degrading oxalate to CO2 in yeast [PMID 24291261].
